iCEL1273 (Mouse-GEM): Galactose metabolism
Organism: Caenorhabditis elegans
11 reactions and 9 genes.

reaction | equation | compartment | EC | gene rule | PMID
UDP-glucose 4-epimerase | UDPglucose <-> UDPgalactose | cytosol | - | gale-1 | -
UDP-glucose:alpha-D-galactose-1-phosphate uridylyltransferase | UDPglucose + alpha-D-Galactose 1-phosphate <-> D-Glucose 1-phosphate + UDPgalactose | cytosol | - | ZK1058.3 | -
Lactose galactohydrolase | H2O + Lactose -> D-Glucose + D-Galactose | cytosol | - | bgal-1 [T19B10.3] | -
ATP:D-galactose 1-phosphotransferase | ATP + D-Galactose -> ADP + H+ + alpha-D-Galactose 1-phosphate | cytosol | - | tag-96 | -
galactitol:NAD+ 1-oxidoreductase | H+ + Nicotinamide adenine dinucleotide - reduced + D-Galactose <-> Nicotinamide adenine dinucleotide + Galactitol | cytosol | - | Y39G8B.1 | -
galactitol:NADP+ 1-oxidoreductase | H+ + Nicotinamide adenine dinucleotide phosphate - reduced + D-Galactose <-> Nicotinamide adenine dinucleotide phosphate + Galactitol | cytosol | - | Y39G8B.1 | -
galactitol drain | Galactitol [cytosol] -> Galactitol [extracellular] | several | - | ND | -
Stachyose galactohydrolase | H2O + Stachyose <-> D-Galactose + Raffinose | cytosol | - | gana-1 | -
Raffinose galactohydrolase | H2O + Raffinose -> D-Galactose + Sucrose | cytosol | - | gana-1 | -
sucrose glucohydrolase | H2O + Sucrose -> D-Glucose + D-Fructose | cytosol | - | aagr-1 or aagr-2 | -
melibiose galactohydrolase | H2O + Melibiose -> D-Glucose + D-Galactose | cytosol | - | gana-1 | -